# Carbohydrate metabolism > starch metabolism > degradation > hydrolysis and phosphorolysis > amylase activities > alpha amylase

Organism: Selaginella moellendorffii
Source: MapMan bin assignment (PLAZA 5.0)

Genes assigned to this bin (5):
- SMO134G0020
- SMO197G0007
- SMO329G0062
- SMO361G0115
- SMO361G0191

Identifier: 3.2.3.3.1.1
Parent bin: Carbohydrate metabolism > starch metabolism > degradation > hydrolysis and phosphorolysis > amylase activities
